A KEGG organism pathway
Organism: Streptomyces violascens (Prokaryotes > Bacteria > Actinomycetota > Streptomyces)
The steps and any description are KEGG's general ones. This genome's genes are matched to them by orthology.

[Genes]
- HWN34_05610: cytochrome P450 [K16433]

[Compounds on the reference map, across all species]
L-Tyrosine; Malonyl-CoA; dTDP-glucose; 3-(4-Hydroxyphenyl)pyruvate; (S)-4-Hydroxymandelate; 4-Hydroxyphenylglyoxylate; dTDP-3,4-dioxo-2,6-dideoxy-D-glucose; Vancomycin; dTDP-4-oxo-6-deoxy-D-glucose; Chloroeremomycin; 3,5-Dihydroxy-phenylglycine; dTDP-3-amino-2,3,6-trideoxy-4-keto-D-glucose; dTDP-3-amino-2,3,6-trideoxy-C-methyl-D-erythro-hexopyranos-4-ulose; dTDP-L-4-oxovancosamine; dTDP-L-epivancosamine; dTDP-L-vancosamine; L-4-Hydroxyphenylglycine; 3,5-Dihydroxyphenylacetyl-CoA; 3,5-Dihydroxyphenylglyoxylate

The pathway described above: Biosynthesis of vancomycin group antibiotics - Streptomyces violascens
KEGG pathway svio01055
Class: Metabolism > Metabolism of terpenoids and polyketides

[Related pathways]
- Phenylalanine, tyrosine and tryptophan biosynthesis; Amino sugar and nucleotide sugar metabolism; Pyruvate metabolism
